PRKAR2B: predicted functional interactions
Reactome functional interaction network. Organism: Homo sapiens.

PRKAR2B has a predicted functional interaction (classifier score) with PDPK1 (0.92), PKN3 (0.88), PRKAR1B (0.96), PRKCA (0.92).